Pathway: Base excision repair - Streptomyces huasconensis
KEGG pathway shk03410
Organism: Streptomyces huasconensis (Prokaryotes > Bacteria > Actinomycetota > Streptomyces)
Genes are placed on KEGG's reference pathway by orthology. The organism may not use every step.
Class: Genetic Information Processing > Replication and repair

[Genes]
* nth (J2N69_20180): endonuclease III [K10773; EC 3.2.2.-, 4.2.99.18]
* J2N69_04410: uracil-DNA glycosylase [K03648; EC 3.2.2.27]
* J2N69_04695: uracil-DNA glycosylase [K03648; EC 3.2.2.27]
* J2N69_20915: A/G-specific adenine glycosylase [K03575; EC 3.2.2.31]
* J2N69_07295: DNA-3-methyladenine glycosylase [K03652; EC 3.2.2.21]
* mutM (J2N69_26725): bifunctional DNA-formamidopyrimidine glycosylase/DNA-(apurinic or apyrimidinic site) lyase [K10563; EC 3.2.2.23, 4.2.99.18]
* J2N69_33795: Fpg/Nei family DNA glycosylase [K10563; EC 3.2.2.23, 4.2.99.18]
* J2N69_27510: DNA glycosylase [K05522; EC 3.2.2.-, 4.2.99.18]
* J2N69_12085: Fpg/Nei family DNA glycosylase [K05522; EC 3.2.2.-, 4.2.99.18]
* J2N69_31230: helix-turn-helix domain-containing protein [K13529; EC 3.2.2.21]
* J2N69_29860: helix-turn-helix domain-containing protein [K13529; EC 3.2.2.21]
* J2N69_24325: DNA-3-methyladenine glycosylase I [K01246; EC 3.2.2.20]
* J2N69_29960: UdgX family uracil-DNA binding protein [K21929; EC 3.2.2.27]
* J2N69_08380: uracil-DNA glycosylase [K21929; EC 3.2.2.27]
* xth (J2N69_30950): exodeoxyribonuclease III [K01142; EC 3.1.11.2]
* xth (J2N69_14850): exodeoxyribonuclease III [K01142; EC 3.1.11.2]
* J2N69_09070: deoxyribonuclease IV [K01151; EC 3.1.21.2]
* polA (J2N69_08465): DNA polymerase I [K02335; EC 2.7.7.7]
* ligA (J2N69_26175): NAD-dependent DNA ligase LigA [K01972; EC 6.5.1.2]
